HIF-1 signaling pathway - Alexandromys fortis (reed vole)
KEGG pathway mfot04066
Organism: Alexandromys fortis (reed vole) (Eukaryotes > Animals > Mammals > Rodents)
Derived from the reference map by orthology, which does not show that the pathway is active here.
Class: Environmental Information Processing > Signal transduction

Hypoxia-inducible factor 1 (HIF-1) is a transcription factor that functions as a master regulator of oxygen homeostasis. It consists of two subunits: an inducibly-expressed HIF-1alpha subunit and a constitutively-expressed HIF-1beta subunit. Under normoxia, HIF-1 alpha undergoes hydroxylation at specific prolyl residues which leads to an immediate ubiquitination and subsequent proteasomal degradation of the subunit. In contrast, under hypoxia, HIF-1 alpha subunit becomes stable and interacts with coactivators such as p300/CBP to modulate its transcriptional activity. Eventually, HIF-1 acts as a master regulator of numerous hypoxia-inducible genes under hypoxic conditions. The target genes of HIF-1 encode proteins that increase O2 delivery and mediate adaptive responses to O2 deprivation. Despite its name, HIF-1 is induced not only in response to reduced oxygen availability but also by other stimulants, such as nitric oxide, or various growth factors.

Interactions and regulation (reference wiring, genes placed by orthology)
  Il6 activates Il6r.
  Il6r indirectly activates Stat3.
  Stat3 induces expression of Hif1a.
  Ifng activates Ifngr1/Ifngr2.
  Ifngr1/Ifngr2 indirectly activates Rela/Nfkb1.
  Rela/Nfkb1 induces expression of Hif1a.
  Ins/Egf/Igf1 activates Insr group (Insr, Egfr, Igf1r, Erbb2).
  Insr group indirectly activates Map2k1/Map2k2 and Pik3ca group (Pik3ca, Pik3cb, Pik3cd, Pik3r2, Pik3r1, Pik3r3).
  Map2k1/Map2k2 activates Mapk1/Mapk3.
  Mapk1/Mapk3 activates Mknk1/Mknk2.
  Mapk1/Mapk3 inhibits Eif4ebp1/126494804 [EIF4EBP1].
  Mknk1/Mknk2 activates Eif4e group (Eif4e, Eif4e2, Eif4e1b, 126508708 [EIF4E], 126503473 [EIF4E]).
  Eif4ebp1/126494804 [EIF4EBP1] inhibits Eif4e group.
  Pik3ca group activates Akt2/Akt3/Akt1.
  Akt2/Akt3/Akt1 indirectly activates Mtor.
  Mtor activates Rps6kb1/Rps6kb2.
  Mtor inhibits Eif4ebp1/126494804 [EIF4EBP1].
  Rps6kb1/Rps6kb2 activates Rps6/126512304 [RP-S6e].
  Lipopolysaccharide activates Tlr4.
  Tlr4 indirectly activates Rela/Nfkb1.
  The complex of Vhl + Rbx1/126501446 [RBX1] + Elob/126513547 [ELOB]/126494140 [ELOB] + Eloc/126498927 [ELOC]/126515004 [ELOC] inhibits Hif1a by ubiquitination.
  Nitric oxide inhibits Egln2/Egln3/Egln1.
  Egln2/Egln3/Egln1 activates Hif1a.
  Oxygen activates Egln2/Egln3/Egln1.
  Fe2+ activates Egln2/Egln3/Egln1.
  The complex of Arnt + Crebbp/126492110 [EP300] + Hif1a induces expression of Ltbr, Epo, 126499827 [TF]/126500003 [TF], Tfrc, Vegfa, Flt1, Egf, Serpine1, Angpt1/Angpt2/Angpt4, Tek, Edn1, Nos2, Nos3, Hmox1, Nppa, Slc2a1, Pdk1, Hk1 group (Hk1, Hkdc1, Hk2, Hk3), Pfkm/Pfkp/Pfkl, Gapdh group (Gapdh, 126505649 [GAPDH], 126511997 [GAPDH], 126506093 [GAPDH], 126499416 [GAPDH], 126506749 [GAPDH], 126513392 [GAPDH], 126493122 [GAPDH], 126493360 [GAPDH], 126500328 [GAPDH], 126493612 [GAPDH], 126514421 [GAPDH], 126514747 [GAPDH], 126488335 [GAPDH], 126502728 [GAPDH], 126489157 [GAPDH], 126489392 [GAPDH], 126503212 [GAPDH], 126496549 [GAPDH], 126497173 [GAPDH], 126504018 [GAPDH], 126497483 [GAPDH], 126497898 [GAPDH], 126498026 [GAPDH], 126491336 [GAPDH]), Aldoc group (Aldoc, Aldob, Aldoa, 126494490 [ALDO]), Pgk1 group (Pgk1, Pgk2, 126512504 [PGK], 126501401 [PGK], 126510762 [PGK], 126510923 [PGK]), Pfkfb3, Ldhb group (Ldhb, 126505665 [LDH], 126493715 [LDH], 126493723 [LDH], 126508312 [LDH], 126497605 [LDH]), Bcl2, Cdkn1a/Cdkn1b and Eno3 group (Eno3, Eno1, Eno2, 126506563 [ENO1_2_3], 126487171 [ENO1_2_3], 126495171 [ENO1_2_3], 126489590 [ENO1_2_3]).
  Ascorbate activates Egln2/Egln3/Egln1.
  2-Oxoglutarate activates Egln2/Egln3/Egln1.
  126496058 [CYBB] activates Superoxide.
  Superoxide activates Plcg1/Plcg2.
  Plcg1/Plcg2 activates Diacylglycerol and D-myo-Inositol 1,4,5-trisphosphate.
  Diacylglycerol activates Prkca/Prkcb/Prkcg.
  Prkca/Prkcb/Prkcg activates Mtor.
  Prkca/Prkcb/Prkcg inhibits Egln2/Egln3/Egln1.
  Calcium cation activates Camk2b group (Camk2b, Camk2d, Camk2a, Camk2g).
  Camk2b group activates Crebbp/126492110 [EP300].
  Pdk1 inhibits Pdha1/Pdha2/Pdhb by phosphorylation.

Genes
  Il6 (126491159): interleukin-6 [K05405]
  Il6r (126516136): interleukin-6 receptor subunit alpha [K05055]
  Stat3 (126510305): signal transducer and activator of transcription 3 isoform X1 [K04692]
  Tlr4 (126507954): toll-like receptor 4 [K10160]
  Ifng (126515663): interferon gamma [K04687]
  Ifngr1 (126511927): interferon gamma receptor 1 [K05132]
  Ifngr2 (126515265): interferon gamma receptor 2 [K05133]
  Rela (126498562): transcription factor p65 isoform X1 [K04735]
  Nfkb1 (126502367): nuclear factor NF-kappa-B p105 subunit [K02580]
  Ins (126498130): insulin [K04526]
  Egf (126509286): LOW QUALITY PROTEIN: pro-epidermal growth factor [K04357]
  Igf1 (126503857): insulin-like growth factor I isoform X1 [K05459]
  Insr (126491593): insulin receptor isoform X1 [K04527; EC 2.7.10.1]
  Egfr (126500934): epidermal growth factor receptor isoform X1 [K04361; EC 2.7.10.1]
  Igf1r (126505922): insulin-like growth factor 1 receptor [K05087; EC 2.7.10.1]
  Erbb2 (126510532): receptor tyrosine-protein kinase erbB-2 [K05083; EC 2.7.10.1]
  Map2k1 (126507499): dual specificity mitogen-activated protein kinase kinase 1 isoform X1 [K04368; EC 2.7.12.2]
  Map2k2 (126489299): dual specificity mitogen-activated protein kinase kinase 2 isoform X1 [K04369; EC 2.7.12.2]
  Mapk1 (126489023): mitogen-activated protein kinase 1 [K04371; EC 2.7.11.24]
  Mapk3 (126515955): mitogen-activated protein kinase 3 [K04371; EC 2.7.11.24]
  Mknk1 (126515742): MAP kinase-interacting serine/threonine-protein kinase 1 isoform X1 [K04372; EC 2.7.11.1]
  Mknk2 (126489215): MAP kinase-interacting serine/threonine-protein kinase 2 isoform X1 [K04372; EC 2.7.11.1]
  Pik3ca (126499173): phosphatidylinositol 4,5-bisphosphate 3-kinase catalytic subunit alpha isoform [K00922; EC 2.7.1.153]
  Pik3cb (126499912): phosphatidylinositol 4,5-bisphosphate 3-kinase catalytic subunit beta isoform isoform X1 [K00922; EC 2.7.1.153]
  Pik3cd (126508229): phosphatidylinositol 4,5-bisphosphate 3-kinase catalytic subunit delta isoform isoform X1 [K00922; EC 2.7.1.153]
  Pik3r2 (126491758): phosphatidylinositol 3-kinase regulatory subunit beta [K02649]
  Pik3r1 (126512534): phosphatidylinositol 3-kinase regulatory subunit alpha isoform X1 [K02649]
  Pik3r3 (126494148): phosphatidylinositol 3-kinase regulatory subunit gamma [K02649]
  Akt2 (126492538): RAC-beta serine/threonine-protein kinase [K04456; EC 2.7.11.1]
  Akt3 (126502126): RAC-gamma serine/threonine-protein kinase isoform X1 [K04456; EC 2.7.11.1]
  Akt1 (126509082): RAC-alpha serine/threonine-protein kinase [K04456; EC 2.7.11.1]
  Mtor (126508140): serine/threonine-protein kinase mTOR [K07203; EC 2.7.11.1]
  126494804: eukaryotic translation initiation factor 4E binding protein 1 [K07205]
  Eif4ebp1 (126504454): eukaryotic translation initiation factor 4E binding protein 1 [K07205]
  126508708: translation initiation factor 4E [K03259]
  Eif4e (126488349): translation initiation factor 4E [K03259]
  Eif4e2 (126489094): translation initiation factor 4E [K03259]
  Eif4e1b (126502870): translation initiation factor 4E [K03259]
  126503473: translation initiation factor 4E [K03259]
  Rps6kb1 (126486986): ribosomal protein S6 kinase beta-1 isoform X1 [K04688; EC 2.7.11.1]
  Rps6kb2 (126498514): ribosomal protein S6 kinase beta-2 isoform X1 [K04688; EC 2.7.11.1]
  126512304: small subunit ribosomal protein S6e [K02991]
  Rps6 (126510700): small subunit ribosomal protein S6e [K02991]
  Hif1a (126508397): hypoxia-inducible factor 1-alpha isoform X1 [K08268]
  Vhl (126505480): von Hippel-Lindau disease tumor suppressor [K03871]
  Rbx1 (126492120): E3 ubiquitin-protein ligase RBX1 [K03868; EC 2.3.2.32]
  126501446: E3 ubiquitin-protein ligase RBX1-like [K03868; EC 2.3.2.32]
  126498927: elongin-C-like [K03872]
  Eloc (126501407): elongin-C [K03872]
  126515004: elongin-C-like [K03872]
  126513547: elongin-B-like [K03873]
  126494140: elongin-B-like [K03873]
  Elob (126498192): elongin-B [K03873]
  Cul2 (126507870): cullin-2 [K03870]
  Egln2 (126492564): prolyl hydroxylase EGLN2 isoform X1 [K09592; EC 1.14.11.29]
  Egln3 (126499574): LOW QUALITY PROTEIN: prolyl hydroxylase EGLN3 [K09592; EC 1.14.11.29]
  Egln1 (126504523): egl nine homolog 1 isoform X1 [K09592; EC 1.14.11.29]
  Arnt (126489970): aryl hydrocarbon receptor nuclear translocator isoform X1 [K09097]
  126492110: histone acetyltransferase p300 [K04498; EC 2.3.1.48]
  Crebbp (126492263): CREB-binding protein isoform X1 [K04498; EC 2.3.1.48]
  126496058: cytochrome b-245 heavy chain-like [K21421; EC 1.-.-.-]
  Plcg1 (126506998): 1-phosphatidylinositol 4,5-bisphosphate phosphodiesterase gamma-1 isoform X1 [K01116; EC 3.1.4.11]
  Plcg2 (126502936): 1-phosphatidylinositol 4,5-bisphosphate phosphodiesterase gamma-2 [K05859; EC 3.1.4.11]
  Prkca (126514970): protein kinase C alpha type [K02677; EC 2.7.11.13]
  Prkcb (126502354): protein kinase C beta type isoform X1 [K19662; EC 2.7.11.13]
  Prkcg (126493096): protein kinase C gamma type [K19663; EC 2.7.11.13]
  Camk2b (126500968): calcium/calmodulin-dependent protein kinase type II subunit beta isoform X1 [K04515; EC 2.7.11.17]
  Camk2d (126501684): calcium/calmodulin-dependent protein kinase type II subunit delta isoform X1 [K04515; EC 2.7.11.17]
  Camk2a (126511114): calcium/calmodulin-dependent protein kinase type II subunit alpha isoform X1 [K04515; EC 2.7.11.17]
  Camk2g (126491386): calcium/calmodulin-dependent protein kinase type II subunit gamma isoform X1 [K04515; EC 2.7.11.17]
  Ltbr (126514853): tumor necrosis factor receptor superfamily member 3 isoform X1 [K03159]
  Epo (126494007): erythropoietin [K05437]
  126499827: inhibitor of carbonic anhydrase [K14736]
  126500003: LOW QUALITY PROTEIN: serotransferrin-like [K14736]
  Tfrc (126512208): transferrin receptor protein 1 [K06503]
  Vegfa (126488914): vascular endothelial growth factor A isoform X1 [K05448]
  Flt1 (126513474): vascular endothelial growth factor receptor 1 isoform X1 [K05096; EC 2.7.10.1]
  Serpine1 (126491913): plasminogen activator inhibitor 1 [K03982]
  Angpt1 (126514397): angiopoietin-1 isoform X1 [K05465]
  Angpt2 (126498567): angiopoietin-2 [K05466]
  Angpt4 (126507122): angiopoietin-4 [K05467]
  Tek (126497972): angiopoietin-1 receptor isoform X1 [K05121; EC 2.7.10.1]
  Edn1 (126501547): endothelin-1 [K16366]
  Nos2 (126492340): nitric oxide synthase, inducible isoform X1 [K13241; EC 1.14.13.39]
  Nos3 (126489431): nitric oxide synthase, endothelial [K13242; EC 1.14.13.39]
  Hmox1 (126489141): heme oxygenase 1 [K00510; EC 1.14.14.18]
  Nppa (126508247): natriuretic peptides A [K12334]
  Slc2a1 (126513152): solute carrier family 2, facilitated glucose transporter member 1 [K07299]
  Pdk1 (126488668): pyruvate dehydrogenase (acetyl-transferring) kinase isozyme 1, mitochondrial [K12077; EC 2.7.11.2]
  Hk1 (126499267): hexokinase-1 isoform X1 [K00844; EC 2.7.1.1]
  Hkdc1 (126499285): hexokinase HKDC1 [K00844; EC 2.7.1.1]
  Hk2 (126515347): hexokinase-2 [K00844; EC 2.7.1.1]
  Hk3 (126503029): hexokinase-3 isoform X1 [K00844; EC 2.7.1.1]
  Pfkm (126492462): ATP-dependent 6-phosphofructokinase, muscle type isoform X1 [K00850; EC 2.7.1.11]
  Pfkp (126501542): ATP-dependent 6-phosphofructokinase, platelet type isoform X1 [K00850; EC 2.7.1.11]
  Pfkl (126502807): ATP-dependent 6-phosphofructokinase, liver type [K00850; EC 2.7.1.11]
  126505649: glyceraldehyde-3-phosphate dehydrogenase-like [K00134; EC 1.2.1.12]
  126511997: glyceraldehyde-3-phosphate dehydrogenase-like [K00134; EC 1.2.1.12]
  126506093: glyceraldehyde-3-phosphate dehydrogenase-like [K00134; EC 1.2.1.12]
  126499416: glyceraldehyde-3-phosphate dehydrogenase-like [K00134; EC 1.2.1.12]
  126506749: glyceraldehyde-3-phosphate dehydrogenase-like [K00134; EC 1.2.1.12]
  126513392: glyceraldehyde-3-phosphate dehydrogenase-like [K00134; EC 1.2.1.12]
  126493122: glyceraldehyde-3-phosphate dehydrogenase-like [K00134; EC 1.2.1.12]
  126493360: glyceraldehyde-3-phosphate dehydrogenase-like [K00134; EC 1.2.1.12]
  126500328: glyceraldehyde-3-phosphate dehydrogenase-like [K00134; EC 1.2.1.12]
  126493612: glyceraldehyde-3-phosphate dehydrogenase-like [K00134; EC 1.2.1.12]
  126514421: glyceraldehyde-3-phosphate dehydrogenase-like [K00134; EC 1.2.1.12]
  126514747: glyceraldehyde-3-phosphate dehydrogenase-like [K00134; EC 1.2.1.12]
  Gapdh (126514865): glyceraldehyde-3-phosphate dehydrogenase [K00134; EC 1.2.1.12]
  126488335: glyceraldehyde-3-phosphate dehydrogenase-like [K00134; EC 1.2.1.12]
  126502728: glyceraldehyde-3-phosphate dehydrogenase-like [K00134; EC 1.2.1.12]
  126489157: glyceraldehyde-3-phosphate dehydrogenase-like [K00134; EC 1.2.1.12]
  126489392: glyceraldehyde-3-phosphate dehydrogenase-like [K00134; EC 1.2.1.12]
  126503212: glyceraldehyde-3-phosphate dehydrogenase-like [K00134; EC 1.2.1.12]
  126496549: glyceraldehyde-3-phosphate dehydrogenase-like [K00134; EC 1.2.1.12]
  126497173: glyceraldehyde-3-phosphate dehydrogenase-like [K00134; EC 1.2.1.12]
  126504018: glyceraldehyde-3-phosphate dehydrogenase-like [K00134; EC 1.2.1.12]
  126497483: glyceraldehyde-3-phosphate dehydrogenase-like [K00134; EC 1.2.1.12]
  126497898: glyceraldehyde-3-phosphate dehydrogenase-like [K00134; EC 1.2.1.12]
  126498026: glyceraldehyde-3-phosphate dehydrogenase-like [K00134; EC 1.2.1.12]
  126491336: glyceraldehyde-3-phosphate dehydrogenase-like [K00134; EC 1.2.1.12]
  Aldoc (126492373): fructose-bisphosphate aldolase C [K01623; EC 4.1.2.13]
  126494490: LOW QUALITY PROTEIN: fructose-bisphosphate aldolase A-like [K01623; EC 4.1.2.13]
  Aldob (126509806): fructose-bisphosphate aldolase B [K01623; EC 4.1.2.13]
  Aldoa (126515962): fructose-bisphosphate aldolase A [K01623; EC 4.1.2.13]
  126506563: alpha-enolase-like [K01689; EC 4.2.1.11]
  126487171: alpha-enolase-like [K01689; EC 4.2.1.11]
  Eno3 (126514072): beta-enolase [K01689; EC 4.2.1.11]
  Eno1 (126508217): alpha-enolase [K01689; EC 4.2.1.11]
  Eno2 (126514836): gamma-enolase [K01689; EC 4.2.1.11]
  126495171: alpha-enolase-like [K01689; EC 4.2.1.11]
  126489590: alpha-enolase-like [K01689; EC 4.2.1.11]
  126512504: phosphoglycerate kinase 1-like [K00927; EC 2.7.2.3]
  Pgk1 (126493447): phosphoglycerate kinase 1 [K00927; EC 2.7.2.3]
  126501401: LOW QUALITY PROTEIN: phosphoglycerate kinase 1-like [K00927; EC 2.7.2.3]
  Pgk2 (126489698): phosphoglycerate kinase 2 [K00927; EC 2.7.2.3]
  126510762: phosphoglycerate kinase 1-like [K00927; EC 2.7.2.3]
  126510923: phosphoglycerate kinase 1-like [K00927; EC 2.7.2.3]
  Pfkfb3 (126506728): 6-phosphofructo-2-kinase/fructose-2, 6-bisphosphatase 3 isoform X1 [K01103; EC 2.7.1.105, 3.1.3.46]
  126505665: L-lactate dehydrogenase A chain-like [K00016; EC 1.1.1.27]
  126493715: L-lactate dehydrogenase C chain-like [K00016; EC 1.1.1.27]
  126493723: L-lactate dehydrogenase A chain isoform X1 [K00016; EC 1.1.1.27]
  126508312: L-lactate dehydrogenase A chain-like [K00016; EC 1.1.1.27]
  Ldhb (126497326): L-lactate dehydrogenase B chain [K00016; EC 1.1.1.27]
  126497605: L-lactate dehydrogenase A-like 6A [K00016; EC 1.1.1.27]
  Bcl2 (126487103): apoptosis regulator Bcl-2 [K02161]
  Cdkn1a (126502125): cyclin-dependent kinase inhibitor 1A [K06625]
  Cdkn1b (126489198): cyclin-dependent kinase inhibitor 1B [K06624]
  Pdha1 (126515030): pyruvate dehydrogenase E1 component subunit alpha, somatic form, mitochondrial [K00161; EC 1.2.4.1]
  Pdha2 (126488334): pyruvate dehydrogenase E1 component subunit alpha, testis-specific form, mitochondrial isoform X1 [K00161; EC 1.2.4.1]
  Pdhb (126513027): pyruvate dehydrogenase E1 component subunit beta, mitochondrial [K00162; EC 1.2.4.1]

Compounds on the reference map, across all species
ATP; Oxygen; Pyruvate; Acetyl-CoA; 2-Oxoglutarate; D-Glucose; Ascorbate; Calcium cation; Diacylglycerol; (S)-Lactate; Lipopolysaccharide; Nitric oxide; Superoxide; D-myo-Inositol 1,4,5-trisphosphate; Fe2+

Related pathways
  Citrate cycle (TCA cycle); MAPK signaling pathway; Calcium signaling pathway; Ubiquitin mediated proteolysis; mTOR signaling pathway; PI3K-Akt signaling pathway; VEGF signaling pathway
